RNA processing > organelle machinery > RNA modification > C-to-U RNA editing > PPR-type RNA editing factor activities > RNA editing factor (MEF8-group)
Vanilla planifolia, MapMan bin assignment (PLAZA 5.0)

Identifier: 16.11.3.3.4.6
Parent bin: RNA processing > organelle machinery > RNA modification > C-to-U RNA editing > PPR-type RNA editing factor activities

Genes assigned to this bin (1):
- HPP92_017182
